RNA polymerase - Bordetella flabilis
KEGG pathway bfz03020
Organism: Bordetella flabilis (Prokaryotes > Bacteria > Betaproteobacteria > Bordetella)
Projected from a reference pathway through KEGG orthologs, so not all of it need apply to this organism.
Class: Genetic Information Processing > Transcription

Genes
  BAU07_25795: DNA-directed RNA polymerase subunit beta [K03043; EC 2.7.7.6]
  BAU07_25790: DNA-directed RNA polymerase subunit beta' [K03046; EC 2.7.7.6]
  BAU07_25550: DNA-directed RNA polymerase subunit alpha [K03040; EC 2.7.7.6]
  BAU07_11735: DNA-directed RNA polymerase subunit omega [K03060; EC 2.7.7.6]
